A KEGG organism pathway
Organism: Oceanispirochaeta crateris (Prokaryotes > Bacteria > Spirochaetota > Oceanispirochaeta)
Derived from the reference map by orthology, which does not show that the pathway is active here.

Interactions and regulation (reference wiring, genes placed by orthology):
  Key: -> activation, -| inhibition, => induced expression, =| repressed expression, --- binding, -+- dissociation, ..> indirect effect, -/- lost interaction, ... state change.
  Orthophosphate is linked to the complex of pstB + pstC + EXM22_17590 [pstS] (relation type not given)
  Tungstate is linked to the complex of EXM22_00410 [tupC] + EXM22_00415 [tupB] + EXM22_00420 [tupA] (relation type not given)
  Orthophosphoric monoester is linked to the complex of phnC + phnE + EXM22_13335 [phnD] (relation type not given)
  Alkanesulfonate is linked to the complex of EXM22_02410 [ssuB]/EXM22_13955 [ssuB] + EXM22_02405 [ssuC]/EXM22_13950 [ssuC] + EXM22_02400 [ssuA]/EXM22_13940 [ssuA] (relation type not given)
  Thiamine is linked to the complex of EXM22_11785 [thiQ] + EXM22_11780 [thiP] + EXM22_11775 [thiB] (relation type not given)
  Fe3+ is linked to the complex of EXM22_00865 [afuC] + EXM22_00860 [afuB] + EXM22_00855 [afuA]/EXM22_13665 [afuA] (relation type not given)
  Molybdate is linked to EXM22_08445 [modF] (relation type not given)
  L-Amino acid is linked to the complex of EXM22_15985 [aapP] + EXM22_15990 [aapM] + EXM22_15995 [aapQ] + EXM22_16000 [aapJ] (relation type not given)
  Lipoprotein is linked to the complex of EXM22_05445 [lolD] + EXM22_05440 [lolC_E_F]/EXM22_05450 [lolC_E_F] (relation type not given)
  Lipopolysaccharide is linked to the complex of lptB + EXM22_06445 [lptG] + EXM22_06450 [lptF] (relation type not given)
  Maltose/Maltodextrin is linked to ugpC (relation type not given)
  Betaine/Choline/L-Proline is linked to the complex of EXM22_08910 [proV] + EXM22_08915 [proW] + EXM22_08905 [proX] (relation type not given)
  Betaine/Choline/L-Proline is linked to EXM22_13715 [opuA] (relation type not given)
  Galactose oligosaccharide/Cyclomaltodextrin/Maltodextrin is linked to ugpC (relation type not given)
  L-Valine/L-Leucine/L-Isoleucine is linked to the complex of EXM22_05100 [livF] + EXM22_05095 [livG] + EXM22_05090 [livM] + EXM22_05085 [livH] + EXM22_05080 [livK] (relation type not given)
  Melibiose/Raffinose/Isomaltotriose is linked to the complex of ugpC + EXM22_01430 [msmG] group (EXM22_01430 [msmG], EXM22_02775 [msmG], EXM22_03135 [msmG], EXM22_09105 [msmG], EXM22_13445 [msmG], EXM22_16200 [msmG], EXM22_16845 [msmG]) + EXM22_01435 [msmF] group (EXM22_01435 [msmF], EXM22_02780 [msmF], EXM22_03140 [msmF], EXM22_09100 [msmF], EXM22_16155 [msmF], EXM22_16195 [msmF], EXM22_16840 [msmF]) + EXM22_01440 [msmE] group (EXM22_01440 [msmE], EXM22_02785 [msmE], EXM22_03145 [msmE], EXM22_09095 [msmE], EXM22_13455 [msmE], EXM22_16150 [msmE], EXM22_16190 [msmE], EXM22_16835 [msmE]) (relation type not given)
  Mannitol/D-Sorbitol is linked to the complex of ugpC + EXM22_17760 [smoG] + EXM22_17755 [smoF] + EXM22_17750 [smoE] (relation type not given)
  Sucrose/Maltose/alpha,alpha-Trehalose is linked to the complex of EXM22_01065 [aglE] + ugpC + EXM22_01055 [aglG] + EXM22_01060 [aglF] (relation type not given)
  Aldotetraouronic acid is linked to EXM22_14000 [lplA] (relation type not given)
  Oligopeptide is linked to the complex of EXM22_10750 [oppF] + EXM22_10755 [oppD] + EXM22_10760 [oppC] + EXM22_10765 [oppB] + EXM22_10770 [oppA]/EXM22_10775 [oppA] (relation type not given)
  Cellobiose is linked to ugpC (relation type not given)
  alpha-1,5-L-Arabinobiose/alpha-1,5-L-Arabinotriose/alpha-1,5-L-Arabinotetraose is linked to ugpC (relation type not given)
  Chitobiose is linked to ugpC (relation type not given)
  Phospholipid is linked to the complex of EXM22_04960 [mlaF] + EXM22_04955 [mlaE] + EXM22_04965 [mlaD] (relation type not given)
  D-Glucose/D-Mannose is linked to ugpC (relation type not given)
  Adenosine/Inosine/Uridine is linked to the complex of EXM22_06135 [bmpA]/EXM22_15315 [bmpA]/EXM22_17640 [bmpA] + EXM22_06150 [nupC]/EXM22_15330 [nupC]/EXM22_17625 [nupC] + EXM22_06140 [nupA]/EXM22_15320 [nupA]/EXM22_17635 [nupA] + EXM22_06145 [nupB]/EXM22_15325 [nupB]/EXM22_17630 [nupB] (relation type not given)
  Zinc cation is linked to the complex of EXM22_03560 [znuB] + EXM22_03565 [znuA] (relation type not given)
  Methyl beta-D-galactoside is linked to the complex of EXM22_12600 [mglA]/EXM22_16615 [mglA] + mglC/EXM22_16620 [mglC] + mglB/EXM22_12610 [mglB]/EXM22_16610 [mglB] (relation type not given)
  D-Xylose is linked to EXM22_00765 [xylF] (relation type not given)
  AI-2/D-Ribose/D-Xylose is linked to the complex of EXM22_00005 [rbsA] group (EXM22_00005 [rbsA], EXM22_09035 [rbsA], EXM22_10245 [rbsA], EXM22_10365 [rbsA], EXM22_10385 [rbsA], EXM22_16555 [rbsA], EXM22_16775 [rbsA], EXM22_16785 [rbsA], EXM22_18125 [rbsA]) + EXM22_00010 [rbsC] group (EXM22_00010 [rbsC], EXM22_09030 [rbsC], EXM22_10240 [rbsC], EXM22_10370 [rbsC], EXM22_10375 [rbsC], EXM22_16560 [rbsC], EXM22_16790 [rbsC], EXM22_18130 [rbsC]) + EXM22_09020 [rbsB] group (EXM22_09020 [rbsB], EXM22_09195 [rbsB], EXM22_10235 [rbsB], EXM22_10335 [rbsB], EXM22_10360 [rbsB], EXM22_10380 [rbsB], EXM22_16565 [rbsB], EXM22_16605 [rbsB], EXM22_16780 [rbsB], EXM22_18120 [rbsB]) (relation type not given)
  Biotin is linked to the complex of EXM22_17945 [bioN] + EXM22_17950 [bioM] + EXM22_17955 [bioY] (relation type not given)
  D-Rhamnose is linked to the complex of EXM22_16515 [rhaT] + EXM22_16505 [rhaQ] + EXM22_16510 [rhaP] + rhaS (relation type not given)
  Biotin is linked to the complex of EXM22_00745 [ecfT]/EXM22_00840 [ecfT]/EXM22_17455 [ecfT] + EXM22_17955 [bioY] (relation type not given)
  Riboflavin is linked to the complex of EXM22_11500 [rfuA] + EXM22_11510 [rfuC] + EXM22_11505 [rfuB] + EXM22_11515 [rfuD] (relation type not given)
  sn-Glycerol 3-phosphate is linked to the complex of EXM22_11165 [ugpE] + EXM22_11170 [ugpA] + EXM22_11175 [ugpB] (relation type not given)
  myo-Inositol is linked to the complex of EXM22_09360 [inositol transport system ATP-binding protein] + EXM22_09365 [inositol transport system permease protein] + EXM22_09355 [inositol transport system substrate-binding protein] (relation type not given)

Genes:
  EXM22_05095: ABC transporter ATP-binding protein [K01995]
  EXM22_05100: ABC transporter ATP-binding protein [K01996]
  EXM22_05085: branched-chain amino acid ABC transporter permease LivH [K01997]
  EXM22_05090: branched-chain amino acid ABC transporter permease [K01998]
  EXM22_05080: branched-chain amino acid ABC transporter substrate-binding protein [K01999]
  EXM22_08910: glycine betaine\/L-proline ABC transporter ATP-binding protein [K02000; EC 7.6.2.9]
  EXM22_08915: proline\/glycine betaine ABC transporter permease [K02001]
  EXM22_08905: ABC transporter substrate-binding protein [K02002]
  EXM22_00865: ABC transporter ATP-binding protein [K02010; EC 7.2.2.7]
  EXM22_00860: iron ABC transporter permease [K02011]
  EXM22_00855: extracellular solute-binding protein [K02012]
  EXM22_13665: extracellular solute-binding protein [K02012]
  pstB (EXM22_17605): phosphate ABC transporter ATP-binding protein [K02036; EC 7.3.2.1]
  pstC (EXM22_17595): phosphate ABC transporter permease subunit PstC [K02037]
  EXM22_17590: phosphate ABC transporter substrate-binding protein [K02040]
  phnC (EXM22_13340): phosphonate ABC transporter ATP-binding protein [K02041; EC 7.3.2.2]
  phnE (EXM22_13345): phosphonate ABC transporter, permease protein PhnE [K02042]
  phnE (EXM22_13350): phosphonate ABC transporter, permease protein PhnE [K02042]
  EXM22_13335: phosphate\/phosphite\/phosphonate ABC transporter substrate-binding protein [K02044]
  EXM22_11785: ABC transporter ATP-binding protein [K02062; EC 7.6.2.15]
  EXM22_11780: iron ABC transporter permease [K02063]
  EXM22_11775: thiamine ABC transporter substrate-binding protein [K02064]
  EXM22_04960: ATP-binding cassette domain-containing protein [K02065]
  EXM22_04955: ABC transporter permease [K02066]
  EXM22_04965: MCE family protein [K02067]
  EXM22_17955: biotin transporter BioY [K03523]
  EXM22_00420: tungsten ABC transporter substrate-binding protein [K05772]
  EXM22_00415: ABC transporter permease subunit [K05773]
  EXM22_08445: ATP-binding cassette domain-containing protein [K05776]
  EXM22_11175: ABC transporter substrate-binding protein [K05813]
  EXM22_11170: sugar ABC transporter permease [K05814]
  EXM22_11165: carbohydrate ABC transporter permease [K05815]
  EXM22_13715: ATP-binding cassette domain-containing protein [K05847; EC 7.6.2.9]
  EXM22_00410: ATP-binding cassette domain-containing protein [K06857; EC 7.3.2.6]
  lptB (EXM22_14855): LPS export ABC transporter ATP-binding protein [K06861; EC 7.5.2.5]
  EXM22_06450: YjgP\/YjgQ family permease [K07091]
  EXM22_06135: BMP family ABC transporter substrate-binding protein [K07335]
  EXM22_15315: BMP family ABC transporter substrate-binding protein [K07335]
  EXM22_17640: BMP family ABC transporter substrate-binding protein [K07335]
  EXM22_05440: ABC transporter permease [K09808]
  EXM22_05450: ABC transporter permease [K09808]
  EXM22_05445: ABC transporter ATP-binding protein [K09810; EC 7.6.2.-]
  EXM22_03565: ABC transporter substrate-binding protein [K09815]
  EXM22_03560: metal ABC transporter permease [K09816]
  EXM22_16000: amino acid ABC transporter substrate-binding protein [K09969]
  EXM22_15995: ABC transporter permease subunit [K09970]
  EXM22_15990: ABC transporter permease subunit [K09971]
  EXM22_15985: amino acid ABC transporter ATP-binding protein [K09972; EC 7.4.2.1]
  ugpC (EXM22_15245): sn-glycerol-3-phosphate ABC transporter ATP-binding protein UgpC [K10112; EC 7.5.2.-]
  EXM22_01440: extracellular solute-binding protein [K10117]
  EXM22_02785: extracellular solute-binding protein [K10117]
  EXM22_03145: extracellular solute-binding protein [K10117]
  EXM22_09095: extracellular solute-binding protein [K10117]
  EXM22_13455: carbohydrate ABC transporter substrate-binding protein [K10117]
  EXM22_16150: extracellular solute-binding protein [K10117]
  EXM22_16190: extracellular solute-binding protein [K10117]
  EXM22_16835: extracellular solute-binding protein [K10117]
  EXM22_01435: sugar ABC transporter permease [K10118]
  EXM22_02780: sugar ABC transporter permease [K10118]
  EXM22_03140: sugar ABC transporter permease [K10118]
  EXM22_09100: sugar ABC transporter permease [K10118]
  EXM22_16155: sugar ABC transporter permease [K10118]
  EXM22_16195: sugar ABC transporter permease [K10118]
  EXM22_16840: sugar ABC transporter permease [K10118]
  EXM22_01430: carbohydrate ABC transporter permease [K10119]
  EXM22_02775: carbohydrate ABC transporter permease [K10119]
  EXM22_03135: carbohydrate ABC transporter permease [K10119]
  EXM22_09105: carbohydrate ABC transporter permease [K10119]
  EXM22_13445: carbohydrate ABC transporter permease [K10119]
  EXM22_16200: carbohydrate ABC transporter permease [K10119]
  EXM22_16845: carbohydrate ABC transporter permease [K10119]
  EXM22_17750: sugar ABC transporter substrate-binding protein [K10227]
  EXM22_17755: sugar ABC transporter permease [K10228]
  EXM22_17760: carbohydrate ABC transporter permease [K10229]
  EXM22_01065: carbohydrate ABC transporter substrate-binding protein [K10232]
  EXM22_01060: sugar ABC transporter permease [K10233]
  EXM22_01055: carbohydrate ABC transporter permease [K10234]
  EXM22_09020: ribose ABC transporter substrate-binding protein [K10439]
  EXM22_09195: sugar ABC transporter substrate-binding protein [K10439]
  EXM22_10235: sugar ABC transporter substrate-binding protein [K10439]
  EXM22_10335: hypothetical protein [K10439]
  EXM22_10360: transcriptional regulator [K10439]
  EXM22_10380: sugar ABC transporter substrate-binding protein [K10439]
  EXM22_16565: hypothetical protein [K10439]
  EXM22_16605: hypothetical protein [K10439]
  EXM22_16780: sugar ABC transporter substrate-binding protein [K10439]
  EXM22_18120: sugar ABC transporter substrate-binding protein [K10439]
  EXM22_00010: ABC transporter permease [K10440]
  EXM22_09030: ABC transporter permease [K10440]
  EXM22_10240: ABC transporter permease [K10440]
  EXM22_10370: ribose ABC transporter permease [K10440]
  EXM22_10375: ABC transporter permease [K10440]
  EXM22_16560: ABC transporter permease [K10440]
  EXM22_16790: ABC transporter permease [K10440]
  EXM22_18130: ABC transporter permease [K10440]
  EXM22_00005: sugar ABC transporter ATP-binding protein [K10441; EC 7.5.2.7]
  EXM22_09035: sugar ABC transporter ATP-binding protein [K10441; EC 7.5.2.7]
  EXM22_10245: sugar ABC transporter ATP-binding protein [K10441; EC 7.5.2.7]
  EXM22_10365: sugar ABC transporter ATP-binding protein [K10441; EC 7.5.2.7]
  EXM22_10385: sugar ABC transporter ATP-binding protein [K10441; EC 7.5.2.7]
  EXM22_16555: sugar ABC transporter ATP-binding protein [K10441; EC 7.5.2.7]
  EXM22_16775: ATP-binding cassette domain-containing protein [K10441; EC 7.5.2.7]
  EXM22_16785: sugar ABC transporter ATP-binding protein [K10441; EC 7.5.2.7]
  EXM22_18125: sugar ABC transporter ATP-binding protein [K10441; EC 7.5.2.7]
  mglB (EXM22_12605): galactose\/glucose ABC transporter substrate-binding protein MglB [K10540]
  EXM22_12610: hypothetical protein [K10540]
  EXM22_16610: galactose-binding protein [K10540]
  mglC (EXM22_12595): galactose\/methyl galactoside ABC transporter permease MglC [K10541]
  EXM22_16620: ABC transporter permease [K10541]
  EXM22_12600: ATP-binding cassette domain-containing protein [K10542; EC 7.5.2.11]
  EXM22_16615: sugar ABC transporter ATP-binding protein [K10542; EC 7.5.2.11]
  EXM22_00765: sugar ABC transporter substrate-binding protein [K10543]
  EXM22_00750: hypothetical protein [K10546]
  EXM22_00755: sugar ABC transporter permease [K10547]
  EXM22_00760: ATP-binding cassette domain-containing protein [K10548; EC 7.5.2.-]
  rhaS (EXM22_16520): rhamnose ABC transporter substrate-binding protein [K10559]
  EXM22_16510: ABC transporter permease [K10560]
  EXM22_16505: ABC transporter permease [K10561]
  EXM22_16515: sugar ABC transporter ATP-binding protein [K10562; EC 7.5.2.-]
  EXM22_10750: ATP-binding cassette domain-containing protein [K10823]
  EXM22_06445: YjgP\/YjgQ family permease [K11720]
  EXM22_02400: ABC transporter substrate-binding protein [K15553]
  EXM22_13940: aliphatic sulfonate ABC transporter [K15553]
  EXM22_02405: ABC transporter permease subunit [K15554]
  EXM22_13950: ABC transporter permease [K15554]
  EXM22_02410: ABC transporter ATP-binding protein [K15555; EC 7.6.2.14]
  EXM22_13955: ATP-binding cassette domain-containing protein [K15555; EC 7.6.2.14]
  EXM22_10770: peptide ABC transporter substrate-binding protein [K15580]
  EXM22_10775: hypothetical protein [K15580]
  EXM22_10765: ABC transporter permease [K15581]
  EXM22_10760: ABC transporter permease [K15582]
  EXM22_10755: ABC transporter ATP-binding protein [K15583]
  EXM22_17945: energy-coupling factor transporter transmembrane protein EcfT [K16783]
  EXM22_17950: ABC transporter ATP-binding protein [K16784; EC 7.6.2.-]
  EXM22_00745: energy-coupling factor transporter transmembrane protein EcfT [K16785]
  EXM22_00840: energy-coupling factor transporter transmembrane protein EcfT [K16785]
  EXM22_17455: energy-coupling factor transporter transmembrane protein EcfT [K16785]
  EXM22_09355: sugar ABC transporter substrate-binding protein [K17213]
  EXM22_09365: ABC transporter permease [K17214]
  EXM22_09360: sugar ABC transporter ATP-binding protein [K17215]
  EXM22_14000: hypothetical protein [K17318]
  EXM22_00685: ABC transporter ATP-binding protein [K18887]
  EXM22_00690: ABC transporter ATP-binding protein [K18888]
  EXM22_05020: ABC transporter ATP-binding protein [K18889]
  EXM22_05015: ABC transporter ATP-binding protein [K18890]
  EXM22_11500: BMP family ABC transporter substrate-binding protein [K23510]
  EXM22_11510: ABC transporter permease [K23511]
  EXM22_11515: ABC transporter permease [K23512]
  EXM22_11505: ATP-binding cassette domain-containing protein [K23513]
  EXM22_06145: ABC transporter permease [K23535]
  EXM22_15325: ABC transporter permease [K23535]
  EXM22_17630: ABC transporter permease [K23535]
  EXM22_06150: ABC transporter permease [K23536]
  EXM22_15330: ABC transporter permease [K23536]
  EXM22_17625: ABC transporter permease [K23536]
  EXM22_06140: ABC transporter ATP-binding protein [K23537]
  EXM22_15320: ABC transporter ATP-binding protein [K23537]
  EXM22_17635: ABC transporter ATP-binding protein [K23537]
  EXM22_10320: sugar ABC transporter substrate-binding protein [K23545]
  EXM22_10310: ABC transporter permease [K23546]
  EXM22_10315: sugar ABC transporter ATP-binding protein [K23547]

The pathway described above: ABC transporters - Oceanispirochaeta crateris
KEGG pathway ock02010
Class: Environmental Information Processing > Membrane transport

The ATP-binding cassette (ABC) transporters form one of the largest known protein families, and are widespread in bacteria, archaea, and eukaryotes. They couple ATP hydrolysis to active transport of a wide variety of substrates such as ions, sugars, lipids, sterols, peptides, proteins, and drugs. The structure of a prokaryotic ABC transporter usually consists of three components; typically two integral membrane proteins each having six transmembrane segments, two peripheral proteins that bind and hydrolyze ATP, and a periplasmic (or lipoprotein) substrate-binding protein. Many of the genes for the three components form operons as in fact observed in many bacterial and archaeal genomes. On the other hand, in a typical eukaryotic ABC transporter, the membrane spanning protein and the ATP-binding protein are fused, forming a multi-domain protein with the membrane-spanning domain (MSD) and the nucleotide-binding domain (NBD).
